Organism: Oryza sativa ssp. japonica
Source: MapMan bin assignment (PLAZA 5.0)

Genes assigned to this bin (5):
- LOC4332388 (RNA polymerase sigma factor sigB)
- LOC4339759 (RNA polymerase sigma factor sigE, chloroplastic/mitochondrial)
- LOC4339778 (RNA polymerase sigma factor sigC)
- LOC4344738 (RNA polymerase sigma factor sigA-like)
- LOC4345044 (RNA polymerase sigma factor sigF, chloroplastic)

MapMan bin: RNA biosynthesis > organelle machinery > transcriptional regulation > basal transcription factor (Sigma)
Identifier: 15.6.2.1
Parent bin: RNA biosynthesis > organelle machinery > transcriptional regulation
